Lysosome - Bipolaris zeicola
KEGG pathway bze04142
Organism: Bipolaris zeicola (Eukaryotes > Fungi > Ascomycetes > Dothideomycetes)
Projected from a reference pathway through KEGG orthologs, so not all of it need apply to this organism.
Class: Cellular Processes > Transport and catabolism

Lysosomes are membrane-delimited organelles in animal cells serving as the cell's main digestive compartment to which all sorts of macromolecules are delivered for degradation. They contain more than 40 hydrolases in an acidic environment (pH of about 5). After synthesis in the ER, lysosomal enzymes are decorated with mannose-6-phosphate residues, which are recognized by mannose-6-phosphate receptors in the trans-Golgi network. They are packaged into clathrin-coated vesicles and are transported to late endosomes. Substances for digestion are acquired by the lysosomes via a series of processes including endocytosis, phagocytosis, and autophagy.

## Genes
  COCCADRAFT_3348: hypothetical protein [K04646]
  COCCADRAFT_3653: hypothetical protein [K11824]
  COCCADRAFT_106819: hypothetical protein [K11825]
  COCCADRAFT_29050: hypothetical protein [K11826]
  COCCADRAFT_85958: hypothetical protein [K11827]
  COCCADRAFT_5236: hypothetical protein [K12396]
  COCCADRAFT_24233: hypothetical protein [K12397]
  COCCADRAFT_100012: hypothetical protein [K12398]
  COCCADRAFT_2790: hypothetical protein [K12399]
  COCCADRAFT_82934: hypothetical protein [K10089]
  COCCADRAFT_5417: hypothetical protein [K12391]
  COCCADRAFT_84088: hypothetical protein [K12392]
  COCCADRAFT_9318: hypothetical protein [K12393]
  COCCADRAFT_38302: hypothetical protein [K12394]
  COCCADRAFT_31689: hypothetical protein [K12404]
  COCCADRAFT_81624: hypothetical protein [K12389]
  COCCADRAFT_36576: hypothetical protein [K18467]
  COCCADRAFT_98134: hypothetical protein [K18468]
  COCCADRAFT_6798: hypothetical protein [K18466]
  COCCADRAFT_109265: hypothetical protein [K07897; EC 3.6.5.2]
  COCCADRAFT_8262: hypothetical protein [K02145; EC 7.1.2.2]
  COCCADRAFT_34633: hypothetical protein [K02147]
  COCCADRAFT_39156: hypothetical protein [K02148]
  COCCADRAFT_31037: hypothetical protein [K02149]
  COCCADRAFT_92455: hypothetical protein [K02150]
  COCCADRAFT_29514: hypothetical protein [K02151]
  COCCADRAFT_39642: hypothetical protein [K02152]
  COCCADRAFT_97598: hypothetical protein [K02144]
  COCCADRAFT_7004: hypothetical protein [K02154]
  COCCADRAFT_2529: hypothetical protein [K02155]
  COCCADRAFT_27319: hypothetical protein [K02155]
  COCCADRAFT_25902: hypothetical protein [K02146]
  COCCADRAFT_2370: hypothetical protein [K02153]
  COCCADRAFT_93395: hypothetical protein [K24155]
  COCCADRAFT_29215: hypothetical protein [K08515]
  COCCADRAFT_33437: hypothetical protein [K07955]
  COCCADRAFT_7577: hypothetical protein [K20179]
  COCCADRAFT_105988: hypothetical protein [K20180]
  COCCADRAFT_4926: hypothetical protein [K20181]
  COCCADRAFT_33982: hypothetical protein [K20182]
  COCCADRAFT_34477: hypothetical protein [K20183]
  COCCADRAFT_24715: hypothetical protein [K20184]
  COCCADRAFT_9478: hypothetical protein [K07203; EC 2.7.11.1]
  COCCADRAFT_96756: hypothetical protein [K07204]
  COCCADRAFT_39517: hypothetical protein [K08266]
  COCCADRAFT_34551: hypothetical protein [K11137]
  COCCADRAFT_24307: hypothetical protein [K20403]
  COCCADRAFT_2106: hypothetical protein [K16185]
  COCCADRAFT_33054: hypothetical protein [K16186]
  COCCADRAFT_105666: hypothetical protein [K22913; EC 3.1.3.-]
  COCCADRAFT_3720: hypothetical protein [K00921; EC 2.7.1.150]
  COCCADRAFT_7583: hypothetical protein [K12385]
  COCCADRAFT_1565: hypothetical protein [K19525]
  COCCADRAFT_84831: hypothetical protein [K20456]
  COCCADRAFT_1589: hypothetical protein [K20463]
  COCCADRAFT_99738: hypothetical protein [K15014]
  COCCADRAFT_32342: hypothetical protein [K14209]
  COCCADRAFT_98049: hypothetical protein [K14209]
  COCCADRAFT_104639: hypothetical protein [K13289; EC 3.4.16.5]
  COCCADRAFT_33067: hypothetical protein [K13289; EC 3.4.16.5]
  COCCADRAFT_35948: hypothetical protein [K01279; EC 3.4.14.9]
  COCCADRAFT_85950: hypothetical protein [K01279; EC 3.4.14.9]
  COCCADRAFT_9217: hypothetical protein [K01279; EC 3.4.14.9]
  COCCADRAFT_95293: hypothetical protein [K01279; EC 3.4.14.9]
  COCCADRAFT_1030: glycoside hydrolase family 30 protein [K01201; EC 3.2.1.45]
  COCCADRAFT_112390: glycoside hydrolase family 29 protein [K01206; EC 3.2.1.51]
  COCCADRAFT_28677: glycoside hydrolase family 20 protein [K12373; EC 3.2.1.52]
  COCCADRAFT_3510: glycoside hydrolase family 20 protein [K12373; EC 3.2.1.52]
  COCCADRAFT_86053: glycoside hydrolase family 20 protein [K12373; EC 3.2.1.52]
  COCCADRAFT_104267: carbohydrate-binding module family 35 protein [K01192; EC 3.2.1.25]
  COCCADRAFT_39844: glycoside hydrolase family 2 protein [K01192; EC 3.2.1.25]
  COCCADRAFT_107495: hypothetical protein [K01137; EC 3.1.6.14]
  COCCADRAFT_10329: hypothetical protein [K01052; EC 3.1.1.13]
  COCCADRAFT_30136: hypothetical protein [K01074; EC 3.1.2.22]
  COCCADRAFT_25386: hypothetical protein
